RNA processing > organelle machinery > RNA modification > C-to-U RNA editing > PPR-type RNA editing factor activities > RNA editing factor (DEK36)
Oryza brachyantha, MapMan bin assignment (PLAZA 5.0)

Identifier: 16.11.3.3.4.36
Parent bin: RNA processing > organelle machinery > RNA modification > C-to-U RNA editing > PPR-type RNA editing factor activities

Genes assigned to this bin (1):
- LOC102710484 (pentatricopeptide repeat-containing protein At4g21300)
